Phosphatidylethanolamine biosynthesis in Paenibacillus kribbensis

Class: Phospholipid metabolism. Proteins placed by automatic annotation (unreviewed entries).

Other members. Genes: B4V02_05105 (A0A222WI49)
